One subsystem of EMBL GEMs Demequina sediminicola NBRC 105855, a genome-scale metabolic model of Demequina sediminicola NBRC 105855: 74 reactions and 51 genes.
The model file names no subsystems; reactions are grouped by the subsystem or pathway that their identifiers have in BiGG, VMH, KEGG or MetaCyc, so a group may be only a fragment of its pathway.

reaction | equation | compartment | EC | gene rule | PMID
S-Propane-1,2-diol facilitated transport | (S)-Propane-1,2-diol [extracellular space] <=> (S)-Propane-1,2-diol [cytosol] | several | - | - | -
Lacaldehyde reductase (S-propane-1,2-diol forming) | H+ + L-Lactaldehyde + NADH <=> (S)-Propane-1,2-diol + NAD+ | cytosol | 1.1.1.77 | WP_062070244.1 | -
2hh24dd hydratase | H2O + 2-Hydroxyhepta-2-4-dienedioate => 2,4-Dihydroxyhept-2-enedioate | cytosol | - | WP_062073703.1 | -
2,4-dihydroxyhept-2-ene-1,7-dioic acid aldolase | 2,4-Dihydroxyhept-2-enedioate => Pyruvate + Succinic semialdehyde | cytosol | 4.1.2.52 | - | -
N-acetyl-D-mannosamine kinase | N-Acetyl-D-mannosamine + ATP => N-Acetyl-D-mannosamine 6-phosphate + ADP + H+ | cytosol | 2.7.1.60 | WP_062069793.1 | -
N-acetylmannosamine 6-phosphate epimerase | N-Acetyl-D-mannosamine 6-phosphate <=> N-Acetyl-D-glucosamine 6-phosphate | cytosol | 5.1.3.9 | - | -
N-acetylglucosamine-6-phosphate deacetylase | N-Acetyl-D-glucosamine 6-phosphate + H2O => Acetate + D-Glucosamine 6-phosphate | cytosol | 3.5.1.25 | WP_082093266.1 | -
Glucosamine-6-phosphate deaminase | D-Glucosamine 6-phosphate + H2O => D-Fructose 6-phosphate + Ammonium | cytosol | 3.5.99.6 | WP_062069790.1 | -
D-fructose 6-phosphate phosphatase | D-Fructose 6-phosphate + H2O => D-Fructose + Phosphate | cytosol | - | WP_062070721.1 | -
Hexokinase (D-fructose:ATP) | ATP + D-Fructose => ADP + D-Fructose 6-phosphate + H+ | cytosol | 2.7.1.4 | WP_062069678.1 or WP_062069793.1 | -
Mannose-6-phosphate isomerase | D-Mannose 6-phosphate <=> D-Fructose 6-phosphate | cytosol | 5.3.1.8 | WP_082093407.1 | -
Xylose isomerase | D-Glucose <=> D-Fructose | cytosol | 5.3.1.5 | WP_062070277.1 | -
L-fucose isomerase | D Arabinose <=> D-Ribulose | cytosol | 5.3.1.3 | - | -
L-arabinose isomerase | L-Arabinose <=> L-Ribulose | cytosol | 5.3.1.4 | - | -
L-ribulokinase (L-ribulose) | ATP + L-Ribulose => ADP + H+ + L-Ribulose 5-phosphate | cytosol | 2.7.1.16 | WP_062072452.1 | -
L-ribulose-phosphate 4-epimerase | L-Ribulose 5-phosphate <=> D-Xylulose 5-phosphate | cytosol | 5.1.3.4 | - | -
Arginine deiminase | L-Arginine + H2O => L-Citrulline + Ammonium | cytosol | 3.5.3.6 | WP_062070930.1 | -
3,5-cyclic-nucleotide phosphodiesterase | H2O + Cyclic diguanosine monophosphate => H+ + 5-Phosphoguanylyl(3->5)guanosine | cytosol | - | WP_062072217.1 or WP_062072586.1 or WP_082093564.1 | -
Fructose-1-phosphate kinase | ATP + D-Fructose 1-phosphate => ADP + D-Fructose 1,6-bisphosphate + H+ | cytosol | 2.7.1.56 | WP_062069490.1 | -
Galactitol-1-phosphate dehydrogenase | Galactitol 1-phosphate + NAD+ <=> H+ + NADH + D-Tagatose 6-phosphate | cytosol | 1.1.1.251, 1.1.1. | WP_062070114.1 or WP_062070984.1 | -
Phosphofructokinase | ATP + D-Tagatose 6-phosphate => ADP + H+ + D-Tagatose 1,6-biphosphate | cytosol | 2.7.1.56 | WP_062069490.1 | -
Tagatose-bisphosphate aldolase | D-Tagatose 1,6-biphosphate <=> Dihydroxyacetone phosphate + Glyceraldehyde 3-phosphate | cytosol | 4.1.2.40 | WP_062070617.1 | -
Rhamnulose-1-phosphate aldolase | L-Rhamnulose 1-phosphate <=> Dihydroxyacetone phosphate + L-Lactaldehyde | cytosol | 4.1.2.19 | - | -
Lactaldehyde dehydrogenase | H2O + L-Lactaldehyde + NAD+ => 2 H+ + L-Lactate + NADH | cytosol | 1.2.1.22 | - | -
Gluconokinase | ATP + D-Gluconate => 6-Phospho-D-gluconate + ADP + H+ | cytosol | 2.7.1.12 | WP_062071058.1 or WP_062072101.1 | -
Glucuronate isomerase (D-glucuronate) | D-Glucuronate <=> D-Fructuronate | cytosol | 5.3.1.12 | - | -
Mannonate oxidoreductase | D-Mannonate + NAD+ <=> D-Fructuronate + H+ + NADH | cytosol | 1.1.1.57 | WP_082093329.1 | -
Ketoinositol reductase | Myo-Inositol + NADP+ <=> H+ + NADPH + 2-Inosose | cytosol | - | WP_062072006.1 or WP_082093392.1 | -
B-galactosidase | H2O + Lactose => D-Galactose + D-Glucose | cytosol | 3.2.1.23 | WP_082093486.1 | -
Galactokinase | ATP + D-Galactose <=> ADP + Alpha-D-Galactose 1-phosphate + H+ | cytosol | 2.7.1.6 | WP_062070920.1 | -
B-galactosidase | H2O + Lactose => D-Galactose + D-Glucose | periplasm | 3.2.1.23 | WP_082093486.1 | -
2-methylcitrate dehydratase | 2-Methylcitrate => Cis-2-Methylaconitate + H2O | cytosol | 4.2.1.79 | - | -
2-methylisocitrate dehydratase | Cis-2-Methylaconitate + H2O <=> Methylisocitrate | cytosol | 4.2.1.99 | WP_062073571.1 | -
D-mannonate hydrolyase | D-Mannonate => 2-Dehydro-3-deoxy-D-gluconate + H2O | cytosol | 4.2.1.8 | - | -
2-dehydro-3-deoxygluconokinase | 2-Dehydro-3-deoxy-D-gluconate + ATP => 2-Dehydro-3-deoxy-D-gluconate 6-phosphate + ADP + H+ | cytosol | 2.7.1.45 | WP_062072065.1 | -
2-Oxobutanoate formate lyase | 2-Oxobutanoate + CoA => Formate + Propanoyl-CoA | cytosol | 2.3.1.54 | WP_062069387.1 or (WP_062069387.1 and WP_082093244.1) | -
Pyruvate synthase | 2-Oxobutanoate + CoA + Ferredoxin (oxidized form 4:2) <=> CO2 + H+ + Propanoyl-CoA + Ferredoxin (reduced form 4:2) | cytosol | - | - | -
Phosphate acetyltransferase | Phosphate + Propanoyl-CoA => CoA + Propanoyl phosphate | cytosol | 2.3.1.8 | - | -
Propionate kinase | ADP + Propanoyl phosphate <=> ATP + Propionate (n-C3:0) | cytosol | 2.7.2.15 | WP_082093270.1 | -
Phosphoglycolate phosphatase | 2-Phosphoglycolate + H2O => Glycolate + Phosphate | cytosol | 3.1.3.18 | WP_062072595.1 | -
Phosphoglucomutase | D-Glucose 1-phosphate <=> D-Glucose 6-phosphate | cytosol | 5.4.2.5 | WP_062070709.1 or WP_062072663.1 or WP_062073327.1 | -
Alpha,alpha-trehalose-phosphate synthase (UDP-forming) | D-Glucose 6-phosphate + UDPglucose => H+ + Alpha,alpha'-Trehalose 6-phosphate + UDP | cytosol | 2.4.1.15 | - | -
Trehalose-6-phosphate hydrolase | H2O + Alpha,alpha'-Trehalose 6-phosphate => D-Glucose 6-phosphate + D-Glucose | cytosol | 3.2.1.93 | WP_062071853.1 | -
Phosphomannomutase | D-Mannose 1-phosphate <=> D-Mannose 6-phosphate | cytosol | 5.4.2.8 | WP_062069538.1 or WP_062069901.1 or WP_062071647.1 or WP_062072663.1 | -
Mannose 6-phosphate phosphatase | H2O + D-Mannose 6-phosphate => D-Mannose + Phosphate | cytosol | - | WP_062070721.1 or WP_062073407.1 | -
Hexokinase (D-mannose:ATP) | ATP + D-Mannose => ADP + H+ + D-Mannose 6-phosphate | cytosol | 2.7.1.7 | WP_062069793.1 | -
Phosphopentomutase | Alpha-D-Ribose 1-phosphate <=> Alpha-D-Ribose 5-phosphate | cytosol | 5.4.2, 5.4.2.2, 5.4.2.7 | WP_062072663.1 | -
Ribose 5-phosphate phosphatase | H2O + Alpha-D-Ribose 5-phosphate => Phosphate + D-Ribose | cytosol | - | WP_062070721.1 | -
Ribokinase | ATP + D-Ribose => ADP + H+ + Alpha-D-Ribose 5-phosphate | cytosol | 2.7.1.15 | WP_062072380.1 | -
Phosphopentomutase 2 (deoxyribose) | 2-Deoxy-D-ribose 1-phosphate <=> 2-Deoxy-D-ribose 5-phosphate | cytosol | 5.4.2.7 | - | -
Deoxyribose-phosphate aldolase | 2-Deoxy-D-ribose 5-phosphate => Acetaldehyde + Glyceraldehyde 3-phosphate | cytosol | 4.1.2.4 | WP_062069540.1 | -
Aldehyde dehydrogenase (acetaldehyde, NAD) | Acetaldehyde + H2O + NAD+ => Acetate + 2 H+ + NADH | cytosol | 1.2.1.5 | WP_062070244.1 | -
L-rhamnose isomerase | L-Rhamnose <=> L-Rhamnulose | cytosol | 5.3.1.14 | WP_062071737.1 | -
Rhamnulokinase | ATP + L-Rhamnulose => ADP + H+ + L-Rhamnulose 1-phosphate | cytosol | 2.7.1.5 | WP_062071731.1 | -
Alpha,alpha-trehalase (periplasm) | H2O + Trehalose => 2 D-Glucose | periplasm | 3.2.1.28 | - | -
Tartronate semialdehyde reductase | 2-Hydroxy-3-oxopropanoate + H+ + NADH <=> (R)-Glycerate + NAD+ | cytosol | 1.1.1.60 | - | -
UDPglucose 4-epimerase | UDPglucose <=> UDPgalactose | cytosol | 5.1.3.2 | WP_062070918.1 or WP_062071892.1 or WP_062072635.1 | -
Xylose isomerase | D-Xylose <=> D-Xylulose | cytosol | 5.3.1.5 | WP_062070277.1 | -
Xylulokinase | ATP + D-Xylulose => ADP + H+ + D-Xylulose 5-phosphate | cytosol | 2.7.1.17 | WP_062070279.1 | -
Amylomaltase (maltotriose) | Maltose + Maltotriose => D-Glucose + Maltotetraose | cytosol | 2.4.1.25 | WP_062069222.1 | -
Amylomaltase (maltotetraose) | Maltose + Maltotetraose => D-Glucose + Maltopentaose | cytosol | 2.4.1.25 | WP_062069222.1 | -
Amylomaltase (maltopentaose) | Maltose + Maltopentaose => D-Glucose + Maltohexaose | cytosol | 2.4.1.25 | WP_062069222.1 | -
Amylomaltase (maltohexaose) | Maltose + Maltohexaose => D-Glucose + Maltoheptaose | cytosol | 2.4.1.25 | WP_062069222.1 | -
Maltooligosyltrehalose synthase (maltoheptaose) | Maltoheptaose => Maltopentaosyltrehalose | cytosol | - | - | -
Maltooligosyltrehalose trehalohydrolase (maltopentaosyltrehalose) | H2O + Maltopentaosyltrehalose => Maltopentaose + Trehalose | cytosol | - | WP_062073580.1 | -
Maltooligosyltrehalose synthase (maltopentaose) | Maltopentaose => Maltotriosyltrehalose | cytosol | - | - | -
Maltooligosyltrehalose trehalohydrolase (maltotriosyltrehalose) | H2O + Maltotriosyltrehalose => Maltotriose + Trehalose | cytosol | - | WP_062073580.1 | -
Maltose trehalose isomerase | Trehalose <=> Maltose | cytosol | 5.4.99.16 | WP_082093263.1 | -
Maltooligosyltrehalose synthase (maltohexaose) | Maltohexaose => Maltotetraosyltrehalose | cytosol | - | - | -
Maltooligosyltrehalose trehalohydrolase (maltotetraosyltrehalose) | H2O + Maltotetraosyltrehalose => Maltotetraose + Trehalose | cytosol | - | WP_062073580.1 | -
Maltooligosyltrehalose synthase (maltotetraose) | Maltotetraose => Maltosyltrehalose | cytosol | - | - | -
Maltooligosyltrehalose trehalohydrolase (maltosyltrehalose) | H2O + Maltosyltrehalose => Maltose + Trehalose | cytosol | - | WP_062073580.1 | -
Glycerol-3-phosphatase | Glycerol 3-phosphate + H2O => Glycerol + Phosphate | cytosol | 3.1.3.21 | WP_062070721.1 | -
Glycerol kinase | ATP + Glycerol => ADP + Glycerol 3-phosphate + H+ | cytosol | 2.7.1.30 | WP_062070547.1 | -

Subsystem: Alternate Carbon Metabolism